(R)-mevalonate biosynthesis in Methanocella conradii HZ254

Class: Metabolic intermediate biosynthesis. Proteins placed by automatic annotation (unreviewed entries).

Sub-pathway: (R)-mevalonate from acetyl-CoA
Step 3 of 3: hydroxymethylglutaryl-CoA reductase (NADPH) (EC 1.1.1.34). Genes: hmgA-2 (Mtc_0456, H8I484)
  (R)-mevalonate + 2 NADP(+) + CoA = (3S)-3-hydroxy-3-methylglutaryl-CoA + 2 NADPH + 2 H(+) [RHEA:15989]
